# Endocytosis - Stigmatella aurantiaca
KEGG pathway sur04144
Organism: Stigmatella aurantiaca (Prokaryotes > Bacteria > Myxococcota > Stigmatella)
Derived from the reference map by orthology, which does not show that the pathway is active here.
Class: Cellular Processes > Transport and catabolism

Genes:
* STAUR_1157: Phospholipase
* family: protein [K01115; EC 3.1.4.4]
